3-deoxy-D-manno-octulosonate biosynthesis in Methylogaea oryzae

Class: Carbohydrate biosynthesis. Proteins placed by automatic annotation (unreviewed entries).

Sub-pathway: 3-deoxy-D-manno-octulosonate from D-ribulose 5-phosphate
Step 2 of 3: 3-deoxy-8-phosphooctulonate synthase (EC 2.5.1.55). Genes: kdsA (MoryE10_14310, A0A8D4VR18)
  D-arabinose 5-phosphate + phosphoenolpyruvate + H2O = 3-deoxy-alpha-D-manno-2-octulosonate-8-phosphate + phosphate [RHEA:14053]
